L-valine degradation in Onychorhynchus coronatus

Class: Amino-acid degradation. Proteins placed by automatic annotation (unreviewed entries).

Member: 3-hydroxyisobutyryl-CoA hydrolase (EC 3.1.2.4). Genes: Hibch (ONYCOR_R14047, A0A7K5ZIA5)
  3-hydroxy-2-methylpropanoyl-CoA + H2O = 3-hydroxy-2-methylpropanoate + CoA + H(+) [RHEA:20888]
